One subsystem of phaeogem Pelvetia canaliculata, a genome-scale metabolic model of Pelvetia canaliculata: 4 reactions and 18 genes.

- (R)-4'-phosphopantothenate + L-cysteine + CTP => (R)-4'-phosphopantothenoyl-L-cysteine + diphosphate + CMP + H+ in the cytosol. phosphopantothenate-cysteine ligase, encoded by (P_canaliculata_contig237_11453_1) or (P_canaliculata_contig10180_268_1) or (P_canaliculata_contig121679_2842_1).
- H+ + (R)-4'-phosphopantothenoyl-L-cysteine => 4'-phosphopantetheine + CO2 in the cytosol. N-[(R)-4'-Phosphopantothenoyl]-L-cysteine carboxy-lyase, encoded by (P_canaliculata_contig815_21916_1) or (P_canaliculata_contig6877_20327_1) or (P_canaliculata_contig858_22397_1 and P_canaliculata_contig29_13193_1) or (P_canaliculata_contig10180_268_1) or (P_canaliculata_contig7753_21422_1) or (P_canaliculata_contig413_16033_1) or (P_canaliculata_contig10180_268_1 and P_canaliculata_contig121679_2842_1) or (P_canaliculata_contig10180_268_1 and P_canaliculata_contig121679_2842_1 and P_canaliculata_contig413_16033_1) or (P_canaliculata_contig8591_22414_1) or (P_canaliculata_contig858_22397_1).
- H+ + 4'-phosphopantetheine + ATP => 3'-dephospho-CoA + diphosphate in the cytosol. ATP:pantetheine-4'-phosphate adenylyltransferase, encoded by (P_canaliculata_contig74452_21034_1) or (P_canaliculata_contig15150_6491_1) or (P_canaliculata_contig3219_14051_1) or (P_canaliculata_contig35_14714_1) or (P_canaliculata_contig152843_6643_1) or (P_canaliculata_contig170890_8633_1).
- 3'-dephospho-CoA + ATP => coenzyme A + ADP + H+ in the cytosol. ATP:dephospho-CoA 3'-phosphotransferase, encoded by (P_canaliculata_contig3219_14051_1) or (P_canaliculata_contig15150_6491_1) or (P_canaliculata_contig3219_14051_1 and P_canaliculata_contig2065_10295_1) or (P_canaliculata_contig35_14714_1) or (P_canaliculata_contig161183_7574_1).

Genes: P_canaliculata_contig3219_14051_1, P_canaliculata_contig15150_6491_1, P_canaliculata_contig2065_10295_1, P_canaliculata_contig35_14714_1, P_canaliculata_contig161183_7574_1, P_canaliculata_contig815_21916_1, P_canaliculata_contig6877_20327_1, P_canaliculata_contig858_22397_1, P_canaliculata_contig29_13193_1, P_canaliculata_contig10180_268_1, P_canaliculata_contig7753_21422_1, P_canaliculata_contig413_16033_1, P_canaliculata_contig121679_2842_1, P_canaliculata_contig8591_22414_1, P_canaliculata_contig237_11453_1, P_canaliculata_contig74452_21034_1, P_canaliculata_contig152843_6643_1, P_canaliculata_contig170890_8633_1

Subsystem: coenzyme A biosynthesis I (prokaryotic)